Organism: Sulfitobacter guttiformis. Proteins placed by automatic annotation (unreviewed entries).

Member: dTDP-4-dehydrorhamnose 3,5-epimerase (EC 5.1.3.13). Genes: C8N30_3855 (J7G528)
  dTDP-4-dehydro-6-deoxy-alpha-D-glucose = dTDP-4-dehydro-beta-L-rhamnose [RHEA:16969]
Member: dTDP-4-dehydrorhamnose reductase (EC 1.1.1.133). Genes: C8N30_3857 (A0A420DG92)
  dTDP-beta-L-rhamnose + NADP(+) = dTDP-4-dehydro-beta-L-rhamnose + NADPH + H(+) [RHEA:21796]

Pathway: dTDP-L-rhamnose biosynthesis (carbohydrate biosynthesis) in Sulfitobacter guttiformis.
